Pyruvate metabolism - Planococcus shenhongbingii
KEGG pathway pshe00620
Organism: Planococcus shenhongbingii (Prokaryotes > Bacteria > Bacilli > Planococcus)
The steps and any description are KEGG's general ones. This genome's genes are matched to them by orthology.
Only part of this genome's gene assignments is listed here.
Class: Metabolism > Carbohydrate metabolism

Pyruvate oxidation, pyruvate => acetyl-CoA (module M00307, complete in this genome):
1. Pyruvate + Thiamin diphosphate => 2-(alpha-Hydroxyethyl)thiamine diphosphate. Pyruvate + Thiamin diphosphate <=> 2-(alpha-Hydroxyethyl)thiamine diphosphate + CO2 (R00014, EC 1.2.4.1). Catalysed by pyruvate dehydrogenase E1 component subunit alpha: pdhA (QWY16_13410); pyruvate dehydrogenase E1 component subunit beta: QWY16_13405.
2. 2-(alpha-Hydroxyethyl)thiamine diphosphate + Enzyme N6-(lipoyl)lysine <=> [Dihydrolipoyllysine-residue acetyltransferase] S-acetyldihydrolipoyllysine + Thiamin diphosphate (R03270, EC 1.2.4.1). Catalysed by pyruvate dehydrogenase E1 component subunit alpha: pdhA; pyruvate dehydrogenase E1 component subunit beta: QWY16_13405.
3. [Dihydrolipoyllysine-residue acetyltransferase] S-acetyldihydrolipoyllysine <=> Acetyl-CoA + Enzyme N6-(dihydrolipoyl)lysine. Acetyl-CoA + Enzyme N6-(dihydrolipoyl)lysine <=> CoA + [Dihydrolipoyllysine-residue acetyltransferase] S-acetyldihydrolipoyllysine (R02569, EC 2.3.1.12). Catalysed by pyruvate dehydrogenase E2 component (dihydrolipoyllysine-residue acetyltransferase): QWY16_04785, QWY16_12310, QWY16_13400.
- Alternative to steps 1-3: Pyruvate => Acetyl-CoA. Pyruvate + CoA + NAD+ <=> Acetyl-CoA + CO2 + NADH + H+ (R00209, EC 1.2.1.104). Catalysed by pyruvate dehydrogenase E1 component subunit alpha: pdhA; pyruvate dehydrogenase E1 component subunit beta: QWY16_13405; dihydrolipoyl dehydrogenase: lpdA (QWY16_08670), lpdA (QWY16_12305), lpdA (QWY16_13395); pyruvate dehydrogenase E2 component (dihydrolipoyllysine-residue acetyltransferase): QWY16_04785, QWY16_12310, QWY16_13400.
4. Enzyme N6-(dihydrolipoyl)lysine <=> Enzyme N6-(lipoyl)lysine. Enzyme N6-(dihydrolipoyl)lysine + NAD+ <=> Enzyme N6-(lipoyl)lysine + NADH + H+ (R07618, EC 1.8.1.4). Catalysed by dihydrolipoyl dehydrogenase: lpdA.

Further reactions:
- Pyruvate <=> Phosphoenolpyruvate. ATP + Pyruvate + Orthophosphate <=> AMP + Phosphoenolpyruvate + Diphosphate (R00206, EC 2.7.9.1). Catalysed by pyruvate, orthophosphate dikinase: ppdK (QWY16_10615).
- Oxaloacetate <=> (S)-Malate. (S)-Malate + NAD+ <=> Oxaloacetate + NADH + H+ (R00342, EC 1.1.1.37). Catalysed by malate dehydrogenase: mdh (QWY16_07270).
- Phosphoenolpyruvate => Pyruvate. ATP + Pyruvate <=> ADP + Phosphoenolpyruvate (R00200, EC 2.7.1.40). Catalysed by pyruvate kinase: pyk (QWY16_07250).
- Pyruvate => Acetyl phosphate. Pyruvate + Orthophosphate + Oxygen <=> Acetyl phosphate + Hydrogen peroxide + CO2 (R00207, EC 1.2.3.3). Catalysed by pyruvate oxidase: QWY16_10325.
- Acetate <=> Acetyl adenylate. ATP + Acetate <=> Diphosphate + Acetyl adenylate (R00316, EC 6.2.1.1). Catalysed by acetyl-CoA synthetase: acsA (QWY16_06950), QWY16_07025, acsA (QWY16_09300).
- Acetyl adenylate <=> Acetyl-CoA. Acetyl adenylate + CoA <=> AMP + Acetyl-CoA (R00236, EC 6.2.1.1). Catalysed by acetyl-CoA synthetase: acsA, QWY16_07025.
- Acetyl-CoA => Acetoacetyl-CoA. 2 Acetyl-CoA <=> CoA + Acetoacetyl-CoA (R00238, EC 2.3.1.9). Catalysed by acetyl-CoA C-acetyltransferase: QWY16_12400, QWY16_15575, QWY16_18360.
- Acetyl-CoA => (S)-Malate. (S)-Malate + CoA <=> Acetyl-CoA + H2O + Glyoxylate (R00472, EC 2.3.3.9). Catalysed by malate synthase: aceB (QWY16_14185).
- (S)-Malate <=> Pyruvate. (S)-Malate + NAD+ <=> Pyruvate + CO2 + NADH + H+ (R00214, EC 1.1.1.38). Catalysed by malate dehydrogenase (oxaloacetate-decarboxylating): QWY16_14280.
- Pyruvate => Oxaloacetate. ATP + Pyruvate + HCO3- <=> ADP + Orthophosphate + Oxaloacetate (R00344, EC 6.4.1.1). Catalysed by pyruvate carboxylase: pyc (QWY16_13315).
- Acetate <=> Acetyl-CoA. Succinyl-CoA + Acetate <=> Acetyl-CoA + Succinate (R10343, EC 2.8.3.18). Catalysed by succinyl-CoA:acetate CoA-transferase: QWY16_17190, QWY16_17200.
- Acetyl-CoA => Malonyl-CoA. ATP + Acetyl-CoA + HCO3- <=> ADP + Orthophosphate + Malonyl-CoA (R00742, EC 6.4.1.2). Catalysed by acetyl-CoA carboxylase, biotin carboxylase subunit: accC (QWY16_08575), QWY16_13200; acetyl-CoA carboxylase carboxyl transferase subunit alpha: accA (QWY16_07240); acetyl-CoA carboxylase carboxyl transferase subunit beta: accD (QWY16_07235); acetyl-CoA carboxylase biotin carboxyl carrier protein: accB (QWY16_08570), QWY16_13195.
- Acetyl-CoA => alpha-Isopropylmalate. alpha-Isopropylmalate + CoA <=> Acetyl-CoA + 3-Methyl-2-oxobutanoic acid + H2O (R01213, EC 2.3.3.13). Catalysed by 2-isopropylmalate synthase: QWY16_00645.
- (R)-Lactate => Pyruvate. (R)-Lactate + 2 Ferricytochrome c <=> Pyruvate + 2 Ferrocytochrome c + 2 H+ (R00197, EC 1.1.2.4). Catalysed by D-lactate dehydrogenase (cytochrome): QWY16_10175.
- Oxaloacetate <=> Phosphoenolpyruvate. ATP + Oxaloacetate <=> ADP + Phosphoenolpyruvate + CO2 (R00341, EC 4.1.1.49). Catalysed by phosphoenolpyruvate carboxykinase (ATP): pckA (QWY16_06735).
- Phosphoenolpyruvate => Pyruvate. Nucleoside triphosphate + Pyruvate <=> NDP + Phosphoenolpyruvate (R02320, EC 2.7.1.40). Catalysed by pyruvate kinase: pyk.
- (S)-Malate <=> Fumarate. (S)-Malate <=> Fumarate + H2O (R01082, EC 4.2.1.2). Catalysed by fumarate hydratase subunit alpha: QWY16_16495; fumarate hydratase subunit beta: QWY16_16490; fumarate hydratase, class II: fumC (QWY16_02135).
- (S)-Malate <=> Oxaloacetate. (S)-Malate + FAD <=> Oxaloacetate + FADH2 (R01257, EC 1.1.5.4). Catalysed by malate dehydrogenase (quinone): QWY16_18985.
- (S)-Lactate => Acetate. (S)-Lactate + Oxygen <=> Acetate + CO2 + H2O (R00319, EC 1.13.12.4). Catalysed by lactate 2-monooxygenase: QWY16_04065.
- (S)-Lactate <=> (R)-Lactate (R01450, EC 5.1.2.1). Catalysed by lactate racemase: larA (QWY16_17735).
- Acetaldehyde <=> Acetyl-CoA. Acetaldehyde + CoA + NAD+ <=> Acetyl-CoA + NADH + H+ (R00228, EC 1.2.1.10). Catalysed by acetaldehyde dehydrogenase: QWY16_07650; acetaldehyde/propanal dehydrogenase: QWY16_03555, QWY16_10570, QWY16_17805.
- Acetaldehyde <=> Acetate. Acetaldehyde + NAD+ + H2O <=> Acetate + NADH + H+ (R00710, EC 1.2.1.3). Catalysed by aldehyde dehydrogenase (NAD+): QWY16_13645.
- Acetaldehyde <=> Acetate. Acetaldehyde + NADP+ + H2O <=> Acetate + NADPH + H+ (R00711, EC 1.2.1.-). Catalysed by aldehyde dehydrogenase: QWY16_16910.
- Ethanol <=> Acetaldehyde. Ethanol + NAD+ <=> Acetaldehyde + NADH + H+ (R00754, EC 1.1.1.1). Catalysed by alcohol dehydrogenase: QWY16_04450; S-(hydroxymethyl)glutathione dehydrogenase / alcohol dehydrogenase: QWY16_15955; alcohol dehydrogenase, propanol-preferring: QWY16_04450, QWY16_19140.
- (R)-S-Lactoylglutathione => (R)-Lactate. (R)-S-Lactoylglutathione + H2O <=> Glutathione + (R)-Lactate (R01736, EC 3.1.2.6). Catalysed by hydroxyacylglutathione hydrolase: QWY16_08475.
- Methylglyoxal <=> (S)-Lactaldehyde. (S)-Lactaldehyde + NADP+ <=> Methylglyoxal + NADPH + H+ (R02260, EC 1.1.1.283). Catalysed by methylglyoxal/glyoxal reductase: QWY16_05645.
- (R)-S-Lactoylglutathione <=> Methylglyoxal. (R)-S-Lactoylglutathione <=> Glutathione + Methylglyoxal (R02530, EC 4.4.1.5). Catalysed by lactoylglutathione lyase: QWY16_18960.

Other genes on the map:
- QWY16_13905: fumarylacetoacetate hydrolase family protein [K29029; EC 5.3.2.2]

Modules complete in this genome:
- Pyruvate oxidation, pyruvate => acetyl-CoA (M00307)
